Cell wall organisation > cutin and suberin > cuticular lipid formation > monoacylglyceryl ester monomer biosynthesis > suberin sn-glycerol-3-phosphate acyltransferase
Phyllostachys edulis, MapMan bin assignment (PLAZA 5.0)

Identifier: 21.9.1.5.2
Parent bin: Cell wall organisation > cutin and suberin > cuticular lipid formation > monoacylglyceryl ester monomer biosynthesis

Genes assigned to this bin (1):
- PH02Gene39638
